Glucagon signaling pathway - Marmota marmota marmota (Alpine marmot)
KEGG pathway mmma04922
Organism: Marmota marmota marmota (Alpine marmot) (Eukaryotes > Animals > Mammals > Rodents)
The steps and any description are KEGG's general ones. This genome's genes are matched to them by orthology.
Class: Organismal Systems > Endocrine system

## Interactions and regulation (reference wiring, genes placed by orthology)
- Akt3/Akt1/Akt2 activates Pde3b.
- Pde3b inhibits 3',5'-Cyclic AMP.
- 3',5'-Cyclic AMP activates Prkaca/Prkacb/107135580 [PKA].
- Prkaca/Prkacb/107135580 [PKA] activates Creb1 group (Creb1, Atf2, Atf4, Creb3l1, Creb3, Creb3l2, Creb3l4, Creb5), Itpr1/Itpr2/Itpr3, Pfkfb1 and the complex of Phka2 group (Phka2, Phkb, Phka1, Phkg2, Phkg1) + Calm2 group (Calm2, Calml4, Calm1, Calm3, Calml6, 107150315 [CALM], 107150317 [CALM], 107153315 [CALM]) by phosphorylation.
- Prkaca/Prkacb/107135580 [PKA] inhibits Sik2, Gys1/Gys2 and Pkm by phosphorylation.
- Prkaca/Prkacb/107135580 [PKA] indirectly activates Ppp4r3b/Ppp4r3a/Ppp4c and Prkaa2 group (Prkaa2, Prkaa1, Prkab2, Prkab1, Prkag3, Prkag1, Prkag2, 107151439 [PRKAG]).
- Creb1 group changes state to Creb1 group.
- Ppp4r3b/Ppp4r3a/Ppp4c inhibits Crtc2 by dephosphorylation.
- Crtc2 changes state to Crtc2.
- Sik2 inhibits Crtc2 by phosphorylation.
- Prkaa2 group inhibits Acaca/Acacb by phosphorylation.
- The complex of Phka2 group + Calm2 group activates Pygm/Pygl/Pygb by phosphorylation.
- The complex of Creb1 group + Crtc2 + Crebbp/Ep300 induces expression of Ppargc1a, Sik1, G6pc2/G6pc3/G6pc1, Pck1/Pck2 and Cpt1a/Cpt1b/Cpt1c.
- Ppargc1a changes state to Ppargc1a.
- Sik1 inhibits Crtc2 by phosphorylation.
- Gcg activates Gcgr.
- Gcgr activates Gnas/107137583 [GNAS] and 107148216 [GNAQ].
- 107148216 [GNAQ] activates Plcb3 group (Plcb3, Plcb2, Plcb1, 107145524 [PLCB]).
- Plcb3 group activates D-myo-Inositol 1,4,5-trisphosphate.
- D-myo-Inositol 1,4,5-trisphosphate activates Itpr1/Itpr2/Itpr3.
- Gnas/107137583 [GNAS] activates Adcy2.
- Adcy2 activates 3',5'-Cyclic AMP.
- Calcium cation activates Camk2d group (Camk2d, Camk2a, Camk2b, Camk2g) and Ppp3ca group (Ppp3ca, Ppp3cc, Ppp3cb, Ppp3r1, Ppp3r2).
- Ppp3ca group activates Crtc2 by dephosphorylation.
- Camk2d group indirectly activates Foxo1/107136379 [FOXO1] by phosphorylation.
- Foxo1/107136379 [FOXO1] changes state to Foxo1/107136379 [FOXO1].
- The complex of Ppargc1a + Ppara induces expression of G6pc2/G6pc3/G6pc1, Pck1/Pck2 and Cpt1a/Cpt1b/Cpt1c.
- The complex of Ppargc1a + Foxo1/107136379 [FOXO1] induces expression of G6pc2/G6pc3/G6pc1, Pck1/Pck2 and Cpt1a/Cpt1b/Cpt1c.
- Malonyl-CoA inhibits Cpt1a/Cpt1b/Cpt1c.
- Prmt1 activates Foxo1/107136379 [FOXO1].
- beta-D-Fructose 2,6-bisphosphate activates Pfkl/Pfkm/Pfkp.
- beta-D-Fructose 2,6-bisphosphate inhibits Fbp1/Fbp2.

## Genes
- Ldha (107135690): L-lactate dehydrogenase A chain [K00016; EC 1.1.1.27]
- Ldhb (107152718): L-lactate dehydrogenase B chain [K00016; EC 1.1.1.27]
- 107153140: L-lactate dehydrogenase A-like 6A [K00016; EC 1.1.1.27]
- 107158177: L-lactate dehydrogenase C chain-like [K00016; EC 1.1.1.27]
- Pdha2 (107141140): LOW QUALITY PROTEIN: pyruvate dehydrogenase E1 component subunit alpha, testis-specific form, mitochondrial [K00161; EC 1.2.4.1]
- Pdha1 (107144140): pyruvate dehydrogenase E1 component subunit alpha, somatic form, mitochondrial [K00161; EC 1.2.4.1]
- 107161117: pyruvate dehydrogenase E1 component subunit alpha, somatic form, mitochondrial [K00161; EC 1.2.4.1]
- Pdhb (107149656): pyruvate dehydrogenase E1 component subunit beta, mitochondrial [K00162; EC 1.2.4.1]
- Pygm (107135983): glycogen phosphorylase, muscle form [K00688; EC 2.4.1.1]
- Pygl (107146685): glycogen phosphorylase, liver form [K00688; EC 2.4.1.1]
- Pygb (107148373): glycogen phosphorylase, brain form [K00688; EC 2.4.1.1]
- Gys1 (107151265): glycogen [starch] synthase, muscle [K00693; EC 2.4.1.11]
- Gys2 (107152717): glycogen [starch] synthase, liver isoform X1 [K00693; EC 2.4.1.11]
- Pfkl (107136169): ATP-dependent 6-phosphofructokinase, liver type [K00850; EC 2.7.1.11]
- Pfkm (107148581): ATP-dependent 6-phosphofructokinase, muscle type [K00850; EC 2.7.1.11]
- Pfkp (107150196): ATP-dependent 6-phosphofructokinase, platelet type isoform X1 [K00850; EC 2.7.1.11]
- Phkg2 (107146959): phosphorylase b kinase gamma catalytic chain, liver/testis isoform isoform X1 [K00871; EC 2.7.11.19]
- Phkg1 (107147003): phosphorylase b kinase gamma catalytic chain, skeletal muscle/heart isoform isoform X1 [K00871; EC 2.7.11.19]
- Pkm (107137969): pyruvate kinase PKM isoform X1 [K00873; EC 2.7.1.40]
- G6pc2 (107136902): glucose-6-phosphatase 2 isoform X1 [K01084; EC 3.1.3.9]
- G6pc3 (107150526): glucose-6-phosphatase 3 isoform X1 [K01084; EC 3.1.3.9]
- G6pc1 (107150546): glucose-6-phosphatase catalytic subunit 1 [K01084; EC 3.1.3.9]
- Pck1 (107137458): phosphoenolpyruvate carboxykinase, cytosolic [GTP] isoform X1 [K01596; EC 4.1.1.32]
- Pck2 (107147855): phosphoenolpyruvate carboxykinase [GTP], mitochondrial [K01596; EC 4.1.1.32]
- Pgam2 (107146212): phosphoglycerate mutase 2 [K01834; EC 5.4.2.11]
- Pgam1 (107149762): phosphoglycerate mutase 1 [K01834; EC 5.4.2.11]
- Acacb (107154522): acetyl-CoA carboxylase 2 [K01946; EC 6.4.1.2, 6.3.4.14, 2.1.3.15]
- Calm2 (107137302): calmodulin-2 isoform X1 [K02183]
- Calml4 (107137985): LOW QUALITY PROTEIN: calmodulin-like protein 4 [K02183]
- Calm1 (107149860): calmodulin-1 [K02183]
- 107150315: calmodulin-like [K02183]
- 107150317: calmodulin-like protein 3 [K02183]
- Calm3 (107151326): calmodulin-3 [K02183]
- 107153315: calmodulin-like [K02183]
- Calml6 (107155450): calmodulin-like protein 6 [K02183]
- Fbp1 (107157625): fructose-1,6-bisphosphatase 1 isoform X1 [K03841; EC 3.1.3.11]
- Fbp2 (107157629): fructose-1,6-bisphosphatase isozyme 2 [K03841; EC 3.1.3.11]
- 107135580: cAMP-dependent protein kinase catalytic subunit beta [K04345; EC 2.7.11.11]
- Prkaca (107144974): cAMP-dependent protein kinase catalytic subunit alpha [K04345; EC 2.7.11.11]
- Prkacb (107158295): cAMP-dependent protein kinase catalytic subunit beta isoform X1 [K04345; EC 2.7.11.11]
- Ppp3ca (107141348): protein phosphatase 3 catalytic subunit alpha isoform X1 [K04348; EC 3.1.3.16]
- Ppp3cc (107153931): serine/threonine-protein phosphatase 2B catalytic subunit gamma isoform isoform X1 [K04348; EC 3.1.3.16]
- Ppp3cb (107154781): serine/threonine-protein phosphatase 2B catalytic subunit beta isoform isoform X1 [K04348; EC 3.1.3.16]
- Atf4 (107155865): cyclic AMP-dependent transcription factor ATF-4 [K04374]
- Atf2 (107136939): LOW QUALITY PROTEIN: cyclic AMP-dependent transcription factor ATF-2 [K04450]
- Akt3 (107140468): RAC-gamma serine/threonine-protein kinase isoform X2 [K04456; EC 2.7.11.1]
- Akt1 (107151082): RAC-alpha serine/threonine-protein kinase isoform X1 [K04456; EC 2.7.11.1]
- Akt2 (107151462): RAC-beta serine/threonine-protein kinase isoform X1 [K04456; EC 2.7.11.1]
- Crebbp (107146666): CREB-binding protein isoform X1 [K04498; EC 2.3.1.48]
- Ep300 (107155853): histone acetyltransferase p300 isoform X1 [K04498; EC 2.3.1.48]
- Camk2d (107141405): calcium/calmodulin-dependent protein kinase type II subunit delta isoform X9 [K04515; EC 2.7.11.17]
- Camk2a (107142680): calcium/calmodulin-dependent protein kinase type II subunit alpha isoform X1 [K04515; EC 2.7.11.17]
- Camk2b (107146068): calcium/calmodulin-dependent protein kinase type II subunit beta isoform X1 [K04515; EC 2.7.11.17]
- Camk2g (107158156): calcium/calmodulin-dependent protein kinase type II subunit gamma isoform X1 [K04515; EC 2.7.11.17]
- Gcgr (107157696): glucagon receptor [K04583]
- Gnas (107137572): neuroendocrine secretory protein 55 [K04632]
- 107137583: guanine nucleotide-binding protein G(s) subunit alpha [K04632]
- 107148216: guanine nucleotide-binding protein G(q) subunit alpha [K04634]
- Itpr1 (107150041): inositol 1,4,5-trisphosphate receptor type 1 isoform X11 [K04958]
- Itpr2 (107152732): inositol 1,4,5-trisphosphate receptor type 2 isoform X2 [K04959]
- Itpr3 (107143606): inositol 1,4,5-trisphosphate receptor type 3 isoform X1 [K04960]
- Gcg (107136698): pro-glucagon [K05259]
- Plcb3 (107135966): 1-phosphatidylinositol 4,5-bisphosphate phosphodiesterase beta-3 isoform X1 [K05858; EC 3.1.4.11]
- Plcb2 (107138232): 1-phosphatidylinositol 4,5-bisphosphate phosphodiesterase beta-2 isoform X1 [K05858; EC 3.1.4.11]
- Plcb1 (107145453): 1-phosphatidylinositol 4,5-bisphosphate phosphodiesterase beta-1 [K05858; EC 3.1.4.11]
- 107145524: 1-phosphatidylinositol 4,5-bisphosphate phosphodiesterase beta-4 isoform X3 [K05858; EC 3.1.4.11]
- Creb1 (107138645): cyclic AMP-responsive element-binding protein 1 isoform X2 [K05870]
- Ppp3r1 (107137223): calcineurin subunit B type 1 [K06268]
- Ppp3r2 (107147622): calcineurin subunit B type 2 [K06268]
- Phka2 (107144258): phosphorylase kinase alpha/beta subunit [K07190]
- Phkb (107144892): phosphorylase kinase alpha/beta subunit [K07190]
- Phka1 (107155663): phosphorylase kinase alpha/beta subunit [K07190]
- Prkaa2 (107141439): 5'-AMP-activated protein kinase catalytic subunit alpha-2 [K07198; EC 2.7.11.31]
- Prkaa1 (107146329): 5'-AMP-activated protein kinase catalytic subunit alpha-1 isoform X1 [K07198; EC 2.7.11.31]
- Prkab2 (107158637): 5'-AMP-activated protein kinase subunit beta-2 isoform X2 [K07199]
- Prkab1 (107158690): 5'-AMP-activated protein kinase subunit beta-1 [K07199]
- Prkag3 (107138705): 5'-AMP-activated protein kinase subunit gamma-3 [K07200]
- Prkag1 (107148597): 5'-AMP-activated protein kinase subunit gamma-1 isoform X1 [K07200]
- Prkag2 (107148919): 5'-AMP-activated protein kinase subunit gamma-2 isoform X1 [K07200]
- 107151439: 5'-AMP-activated protein kinase, regulatory gamma subunit [K07200]
- 107136379: forkhead box protein O1 [K07201]
- Foxo1 (107140789): forkhead box protein O1 [K07201]
- Ppargc1a (107139157): peroxisome proliferator-activated receptor gamma coactivator 1-alpha isoform X3 [K07202]
- Ppara (107155798): peroxisome proliferator-activated receptor alpha isoform X1 [K07294]
- Slc2a1 (107141876): solute carrier family 2, facilitated glucose transporter member 1 [K07299]
- Slc2a2 (107149487): solute carrier family 2, facilitated glucose transporter member 2 isoform X1 [K07593]
- Adcy2 (107146314): adenylate cyclase type 2 [K08042; EC 4.6.1.1]
- Cpt1a (107157031): carnitine O-palmitoyltransferase 1, liver isoform [K08765; EC 2.3.1.21]
- Creb5 (107146134): cyclic AMP-responsive element-binding protein 5 isoform X2 [K09047]
- Creb3l1 (107135791): cyclic AMP-responsive element-binding protein 3-like protein 1 isoform X3 [K09048]
- Creb3 (107147808): cyclic AMP-responsive element-binding protein 3 [K09048]
- Creb3l2 (107149021): cyclic AMP-responsive element-binding protein 3-like protein 2 [K09048]
- Creb3l4 (107156760): cyclic AMP-responsive element-binding protein 3-like protein 4 isoform X1 [K09048]
- Acaca (107150363): acetyl-CoA carboxylase 1 isoform X1 [K11262; EC 6.4.1.2, 6.3.4.14, 2.1.3.15]
- Sirt1 (107154762): NAD-dependent protein deacetylase sirtuin-1 [K11411; EC 2.3.1.286]
- Prmt1 (107151237): protein arginine N-methyltransferase 1 isoform X1 [K11434; EC 2.1.1.319]
- Gck (107146217): hexokinase-4 isoform X1 [K12407; EC 2.7.1.2]
- Pde3b (107158110): cGMP-inhibited 3',5'-cyclic phosphodiesterase B [K13296; EC 3.1.4.17]
- Ppp4c (107146919): serine/threonine-protein phosphatase 4 catalytic subunit [K15423; EC 3.1.3.16]
- Sik2 (107145868): serine/threonine-protein kinase SIK2 isoform X3 [K16311; EC 2.7.11.1]
- Crtc2 (107156765): CREB-regulated transcription coactivator 2 isoform X1 [K16333]
- Ppp4r3b (107136994): protein phosphatase 4 regulatory subunit 3 [K17491]
- Ppp4r3a (107149896): protein phosphatase 4 regulatory subunit 3 [K17491]
- Sik1 (107136519): serine/threonine-protein kinase SIK1 isoform X2 [K19008; EC 2.7.11.1]
- Pfkfb1 (107159869): 6-phosphofructo-2-kinase/fructose-2, 6-bisphosphatase 1 isoform X2 [K19028; EC 2.7.1.105, 3.1.3.46]
- Cpt1b (107160253): carnitine O-palmitoyltransferase 1, muscle isoform [K19523; EC 2.3.1.21]
- Cpt1c (107151236): LOW QUALITY PROTEIN: carnitine O-palmitoyltransferase 1, brain isoform [K19524; EC 2.3.1.21]
